Organism: Chara braunii
Source: MapMan bin assignment (PLAZA 5.0)

Genes assigned to this bin (1):
- CBR_g51930

MapMan bin: Protein homeostasis > proteolysis > serine-type peptidase activities > chloroplast Clp-type protease complex > plant-specific stabilizing component ClpT
Identifier: 19.4.2.9.3
Parent bin: Protein homeostasis > proteolysis > serine-type peptidase activities > chloroplast Clp-type protease complex
